Organism: Lactuca sativa
Source: MapMan bin assignment (PLAZA 5.0)

PLP-dependent serine racemase (1):
Lsat_1_v5_gn_3_7600

PLP-independent racemase (3):
Lsat_1_v5_gn_5_190120, Lsat_1_v5_gn_5_190081, Lsat_1_v5_gn_5_190180

MapMan bin: Amino acid metabolism > amino acid racemization
Identifier: 4.3
Parent bin: Amino acid metabolism
Child terms with annotated genes: Amino acid metabolism > amino acid racemization > PLP-dependent serine racemase (1); Amino acid metabolism > amino acid racemization > PLP-independent amino acid racemase (3)
